# Pseudalkalibacillus nanhaiensis SCS-8

Carbohydrate-active enzymes of this genome, by CAZy family (locus or protein name [GenBank protein]).
Taxonomy ID: 3115291
Lineage: cellular organisms; Bacteria; Bacillati; Bacillota; Bacilli; Caryophanales; Fictibacillaceae; Pseudalkalibacillus
Glycoside Hydrolases (GH) in 26 proteins; GlycosylTransferases (GT) in 38 proteins; Carbohydrate Esterases (CE) in 7 proteins; Carbohydrate-Binding Modules (CBM) in 14 proteins

GH1
  V1497_01570 [XNY63417.1]
GH3
  V1497_15880 [XNY62641.1]
  V1497_15830 [XNY62632.1]
GH13
  V1497_08760 (TreC) [XNY64764.1]
  V1497_06235 [XNY64286.1]
  V1497_15860 [XNY62637.1]
  V1497_03780 [XNY63809.1]
  V1497_18020 [XNY63045.1]
GH16+CBM4+CBM4+CBM6+CBM4
  V1497_01580 [XNY63419.1]
GH18
  V1497_05080 [XNY64061.1]
GH23
  V1497_07075 [XNY64942.1]
  V1497_12865 [XNY62082.1]
GH30
  V1497_01575 [XNY63418.1]
GH35
  V1497_15920 [XNY62649.1]
  V1497_15910 [XNY62647.1]
GH57+GT4
  V1497_12220 [XNY61969.1]
GH73
  V1497_16775 (fragment) [XNY62811.1]
GH171
  V1497_15825 [XNY62631.1]
GH176
  V1497_03750 [XNY63803.1]
GHnc
  V1497_12380 [XNY61990.1]
  V1497_06420 [XNY64318.1]
  V1497_04205 [XNY63891.1]
GT2
  V1497_07185 [XNY64466.1]
  V1497_09270 [XNY64861.1]
  V1497_01760 [XNY63452.1]
  V1497_07190 [XNY64467.1]
  V1497_07375 [XNY64500.1]
  V1497_06540 [XNY64342.1]
  V1497_09230 [XNY64853.1]
  V1497_01765 [XNY63453.1]
  V1497_01750 [XNY63450.1]
  V1497_07155 [XNY64460.1]
  V1497_16880 [XNY62832.1]
  V1497_01745 [XNY63449.1]
GT4
  V1497_09245 [XNY64856.1]
  V1497_08960 [XNY64802.1]
  V1497_09225 [XNY64852.1]
  V1497_14490 [XNY62383.1]
  V1497_17105 [XNY62875.1]
  V1497_09220 [XNY64851.1]
  V1497_07195 [XNY64468.1]
  V1497_10725 (BshA) [XNY61696.1]
  V1497_17085 [XNY62871.1]
GT26
  V1497_16770 [XNY62810.1]
GT28
  V1497_09570 [XNY64968.1]
  V1497_15675 [XNY65033.1]
  V1497_06025 [XNY64245.1]
GT32
  V1497_09240 [XNY64855.1]
GT51
  V1497_03220 [XNY63710.1]
  V1497_17925 [XNY63027.1]
  V1497_03615 [XNY63782.1]
  V1497_03650 [XNY63788.1]
  V1497_10645 [XNY61681.1]
  V1497_14105 [XNY62312.1]
GT119
  V1497_07805 (SpovE) [XNY64583.1]
  V1497_07565 (FtsW) [XNY64536.1]
  V1497_07110 [XNY64452.1]
GT122
  V1497_09235 [XNY64854.1]
GTnc+GTnc
  V1497_06545 [XNY64343.1]
CE4
  V1497_06015 [XNY64243.1]
  V1497_02820 (PdaA) [XNY63654.1]
  V1497_00970 (PdaB) [XNY63330.1]
  V1497_08530 [XNY64721.1]
CE9
  V1497_16475 (NagA) [XNY62754.1]
  V1497_11445 (NagA) [XNY61827.1]
CE14
  V1497_10730 (Bshb1) [XNY61697.1]
CBM34+GH13
  V1497_06695 [XNY64373.1]
CBM34+GH13+CBM20
  V1497_15685 [XNY62607.1]
CBM50
  V1497_13260 (SafA) [XNY62157.1]
  V1497_14855 (SafA) [XNY62452.1]
  V1497_07620 (SafA) [XNY64546.1]
  V1497_13440 (SpoviD) [XNY62192.1]
CBM50+CBM50
  V1497_06100 [XNY64260.1]
  V1497_12135 [XNY61952.1]
  V1497_16900 [XNY62836.1]
CBM50+CBM50+GH18
  V1497_10650 [XNY61682.1]
  V1497_06105 [XNY64261.1]